PHAs Metabolism in Paenibacillus catalpae CGMCC 1 10784
Subsystem of EMBL GEMs Paenibacillus catalpae CGMCC 1 10784, a genome-scale metabolic model of Paenibacillus catalpae CGMCC 1 10784. It holds 8 reactions and 1 gene.
The model file names no subsystems; reactions are grouped by the subsystem or pathway that their identifiers have in BiGG, VMH, KEGG or MetaCyc, so a group may be only a fragment of its pathway.

- (R)-3-Hydroxydodecanoyl-[acyl-carrier protein] + CoA ⇌ Acyl carrier protein + (R)-3-Hydroxydodecanoyl-CoA in the cytosol. 3 Hydroxyacyl ACPCoA Transacylase, no gene assigned.
- (R)-3-Hydroxytetradecanoyl-[acyl-carrier protein] + CoA ⇌ Acyl carrier protein + (R)-3-hydroxytetradecanoyl-coa in the cytosol. 3 Hydroxyacyl ACPCoA Transacylase, no gene assigned.
- (R)-3-Hydroxyhexanoyl-[acyl-carrier protein] + CoA ⇌ Acyl carrier protein + (R)-Hydroxyhexanoyl-CoA in the cytosol. 3 Hydroxyacyl ACPCoA Transacylase, no gene assigned.
- (R)-3-Hydroxyoctanoyl-[acyl-carrier protein] + CoA ⇌ Acyl carrier protein + (R)-Hydroxyoctanoyl-CoA in the cytosol. 3 Hydroxyacyl ACPCoA Transacylase, no gene assigned.
- 3-Oxooctanoyl-CoA + H+ + NADPH ⇌ NADP+ + (R)-Hydroxyoctanoyl-CoA in the cytosol. 3R  3 Hydroxyacyl CoANADP oxidoreductase (EC 1.1.1.36), encoded by WP_091189420.1.
- 3-Oxohexanoyl-CoA + H+ + NADPH ⇌ NADP+ + (R)-Hydroxyhexanoyl-CoA in the cytosol. 3R  3 Hydroxyacyl CoANADP oxidoreductase (EC 1.1.1.36), encoded by WP_091189420.1.
- 3-Oxotetradecanoyl-CoA + H+ + NADPH ⇌ NADP+ + (R)-3-hydroxytetradecanoyl-coa in the cytosol. 3R  3 Hydroxyacyl CoANADP oxidoreductase (EC 1.1.1.36), encoded by WP_091189420.1.
- 3-Oxododecanoyl-CoA + H+ + NADPH ⇌ NADP+ + (R)-3-Hydroxydodecanoyl-CoA in the cytosol. R  Hydroxyacyl CoANADP oxidoreductase, encoded by WP_091189420.1.